# Vitamin digestion and absorption - Tachysurus fulvidraco (yellow catfish)
KEGG pathway tfd04977
Organism: Tachysurus fulvidraco (yellow catfish) (Eukaryotes > Animals > Fishes > Siluriformes)
The steps and any description are KEGG's general ones. This genome's genes are matched to them by orthology.
Class: Organismal Systems > Digestive system

Interactions and regulation (reference wiring, genes placed by orthology):
  cubn binds amn.
  Cyanocobalamin/Methylcobalamin/Cobamide coenzyme binds cubn.
  Cyanocobalamin/Methylcobalamin/Cobamide coenzyme binds mmachc.
  tcn2 binds Cyanocobalamin/Methylcobalamin/Cobamide coenzyme.
  Retinol binds rbp2a/113644037 [RBP2].

Genes:
  lrata (113634831): phosphatidylcholine-retinol O-acyltransferase [K00678; EC 2.3.1.135]
  113652968: phosphatidylcholine-retinol O-acyltransferase [K00678; EC 2.3.1.135]
  lratb.2 (113652969): phosphatidylcholine-retinol O-acyltransferase [K00678; EC 2.3.1.135]
  btd (113661654): biotinidase [K01435; EC 3.5.1.12]
  abcc1 (113635745): multidrug resistance-associated protein 1 isoform X1 [K05665; EC 7.6.2.3]
  113635768: multidrug resistance-associated protein 1-like isoform X1 [K05665; EC 7.6.2.3]
  abcc6a (113651157): multidrug resistance-associated protein 1 [K05665; EC 7.6.2.3]
  abcd4 (113648622): ATP-binding cassette sub-family D member 4 [K05678; EC 7.6.2.8]
  113652856: apolipoprotein A-I-1 [K08757]
  113646905: apolipoprotein A-IV-like isoform X1 [K08760]
  113651712: apolipoprotein A-IV-like [K08760]
  113651721: apolipoprotein A-I-like [K08760]
  scarb1 (113638456): scavenger receptor class B member 1 [K13885]
  113639772: pancreatic triacylglycerol lipase [K14073; EC 3.1.1.3]
  slc5a6a (113647482): solute carrier family 5 member 6a isoform X1 [K14386]
  slc5a6b (113659448): solute carrier family 5 member 6 isoform X1 [K14386]
  apoba (113659499): apolipoprotein B-100 [K14462]
  slc19a1 (113634573): reduced folate transporter isoform X1 [K14609]
  slc19a2 (113634593): thiamine transporter 1 [K14610]
  slc19a3a (113649122): thiamine transporter 1 isoform X1 [K14610]
  si:dkey-106n21.1 (113635956): solute carrier family 23 member 2 [K14611]
  slc23a1 (113648915): solute carrier family 23 member 1 isoform X1 [K14611]
  slc23a4 (113652756): xan_ur_permease domain-containing protein [K14611]
  slc46a1 (113643531): proton-coupled folate transporter [K14613]
  zgc:174356 (113659834): proton-coupled folate transporter [K14613]
  cubn (113644850): cubilin [K14616]
  lmbrd1 (113660708): lysosomal cobalamin transport escort protein LMBD1 [K14617]
  mmachc (113648086): cyanocobalamin reductase (cyanide-eliminating) / alkylcobalamin dealkylase [K14618; EC 1.16.1.6, 2.5.1.151]
  tcn2 (113653250): transcobalamin-2 [K14619]
  slc52a3-2b (113644267): solute carrier family 52, riboflavin transporter, member 3-B [K14620]
  slc52a3-1 (113655709): solute carrier family 52, riboflavin transporter, member 3-A isoform X1 [K14620]
  slc52a3-2a (113661465): riboflavin transporter 2 [K14620]
  plb1 (113641401): phospholipase B1, membrane-associated [K14621; EC 3.1.1.4, 3.1.1.5]
  si:dkey-177p2.18 (113643343): phospholipase B1, membrane-associated isoform X3 [K14621; EC 3.1.1.4, 3.1.1.5]
  113644521: phospholipase B1, membrane-associated-like isoform X1 [K14621; EC 3.1.1.4, 3.1.1.5]
  113644037: retinol binding protein 2 [K14622]
  rbp2a (113653746): retinol binding protein 2 [K14622]
  amn (113639609): protein amnionless [K18259]
